Phosphatidylethanolamine biosynthesis in Melioribacter roseus P3M-2

Class: Phospholipid metabolism. Proteins placed by automatic annotation (unreviewed entries).

Sub-pathway: phosphatidylethanolamine from CDP-diacylglycerol
Step 2 of 2: phosphatidylserine decarboxylase (EC 4.1.1.65). Genes: psd (MROS_2707, I6YZF9)
  a 1,2-diacyl-sn-glycero-3-phospho-L-serine + H(+) = a 1,2-diacyl-sn-glycero-3-phosphoethanolamine + CO2 [RHEA:20828]
